One subsystem of EMBL GEMs Streptomyces albidoflavus NRRL B 1271, a genome-scale metabolic model of Streptomyces albidoflavus NRRL B 1271: 145 reactions and 99 genes.
The model file names no subsystems; reactions are grouped by the subsystem or pathway that their identifiers have in BiGG, VMH, KEGG or MetaCyc, so a group may be only a fragment of its pathway.

- 1,2-Diacyl-sn-glycerol (ditetradec-7-enoyl, n-C14:1) [periplasm] → 1,2-Diacyl-sn-glycerol (ditetradec-7-enoyl, n-C14:1) [cytosol]. 1,2 diacylglycerol transport via flipping (periplasm to cytoplasm, n-C14:1), no gene assigned.
- 1,2-Diacyl-sn-glycerol (dihexadecanoyl, n-C16:0) [periplasm] → 1,2-Diacyl-sn-glycerol (dihexadecanoyl, n-C16:0) [cytosol]. 1,2 diacylglycerol transport via flipping (periplasm to cytoplasm, n-C16:0), no gene assigned.
- 1,2-Diacyl-sn-glycerol (dioctadecanoyl, n-C18:0) [periplasm] → 1,2-Diacyl-sn-glycerol (dioctadecanoyl, n-C18:0) [cytosol]. 1,2 diacylglycerol transport via flipping (periplasm to cytoplasm, n-C18:0), no gene assigned.
- 2-tetradec-7-enoyl-sn-glycerol 3-phosphate [periplasm] → 2-tetradec-7-enoyl-sn-glycerol 3-phosphate [cytosol]. 2-Acyl-sn-glycero-3-phosphatidate (n-C14:1) transporter via facilitated diffusion (periplasm), no gene assigned.
- 2-Acyl-sn-glycero-3-phosphoethanolamine (n-C12:0) [periplasm] → 2-Acyl-sn-glycero-3-phosphoethanolamine (n-C12:0) [cytosol]. 2-Acyl-sn-glycero-3-phosphoethanolamine (n-C12:0) transporter via facilitated diffusion (periplasm), no gene assigned.
- 2-Acyl-sn-glycero-3-phosphoethanolamine (n-C14:0) [periplasm] → 2-Acyl-sn-glycero-3-phosphoethanolamine (n-C14:0) [cytosol]. 2-Acyl-sn-glycero-3-phosphoethanolamine (n-C14:0) transporter via facilitated diffusion (periplasm), no gene assigned.
- 2-Acyl-sn-glycero-3-phosphoethanolamine (n-C14:1) [periplasm] → 2-Acyl-sn-glycero-3-phosphoethanolamine (n-C14:1) [cytosol]. 2-Acyl-sn-glycero-3-phosphoethanolamine (n-C14:1) transporter via facilitated diffusion (periplasm), no gene assigned.
- 2-Acyl-sn-glycero-3-phosphoethanolamine (n-C16:0) [periplasm] → 2-Acyl-sn-glycero-3-phosphoethanolamine (n-C16:0) [cytosol]. 2-Acyl-sn-glycero-3-phosphoethanolamine (n-C16:0) transporter via facilitated diffusion (periplasm), no gene assigned.
- 2-Acyl-sn-glycero-3-phosphoethanolamine (n-C16:1) [periplasm] → 2-Acyl-sn-glycero-3-phosphoethanolamine (n-C16:1) [cytosol]. 2-Acyl-sn-glycero-3-phosphoethanolamine (n-C16:1) transporter via facilitated diffusion (periplasm), no gene assigned.
- 2-Acyl-sn-glycero-3-phosphoethanolamine (n-C18:0) [periplasm] → 2-Acyl-sn-glycero-3-phosphoethanolamine (n-C18:0) [cytosol]. 2-Acyl-sn-glycero-3-phosphoethanolamine (n-C18:0) transporter via facilitated diffusion (periplasm), no gene assigned.
- 2-Acyl-sn-glycero-3-phosphoethanolamine (n-C18:1) [periplasm] → 2-Acyl-sn-glycero-3-phosphoethanolamine (n-C18:1) [cytosol]. 2-Acyl-sn-glycero-3-phosphoethanolamine (n-C18:1) transporter via facilitated diffusion (periplasm), no gene assigned.
- 2-Acyl-sn-glycero-3-phosphoglycerol (n-C12:0) [periplasm] → 2-Acyl-sn-glycero-3-phosphoglycerol (n-C12:0) [cytosol]. 2-Acyl-sn-glycero-3-phosphoglycerol (n-C12:0) transporter via facilitated diffusion (periplasm), no gene assigned.
- 2-Acyl-sn-glycero-3-phosphoglycerol (n-C14:0) [periplasm] → 2-Acyl-sn-glycero-3-phosphoglycerol (n-C14:0) [cytosol]. 2-Acyl-sn-glycero-3-phosphoglycerol (n-C14:0) transporter via facilitated diffusion (periplasm), no gene assigned.
- 2-Acyl-sn-glycero-3-phosphoglycerol (n-C14:1) [periplasm] → 2-Acyl-sn-glycero-3-phosphoglycerol (n-C14:1) [cytosol]. 2-Acyl-sn-glycero-3-phosphoglycerol (n-C14:1) transporter via facilitated diffusion (periplasm), no gene assigned.
- 2-Acyl-sn-glycero-3-phosphoglycerol (n-C16:0) [periplasm] → 2-Acyl-sn-glycero-3-phosphoglycerol (n-C16:0) [cytosol]. 2-Acyl-sn-glycero-3-phosphoglycerol (n-C16:0) transporter via facilitated diffusion (periplasm), no gene assigned.
- 2-Acyl-sn-glycero-3-phosphoglycerol (n-C16:1) [periplasm] → 2-Acyl-sn-glycero-3-phosphoglycerol (n-C16:1) [cytosol]. 2-Acyl-sn-glycero-3-phosphoglycerol (n-C16:1) transporter via facilitated diffusion (periplasm), no gene assigned.
- 2-Acyl-sn-glycero-3-phosphoglycerol (n-C18:0) [periplasm] → 2-Acyl-sn-glycero-3-phosphoglycerol (n-C18:0) [cytosol]. 2-Acyl-sn-glycero-3-phosphoglycerol (n-C18:0) transporter via facilitated diffusion (periplasm), no gene assigned.
- 2-Acyl-sn-glycero-3-phosphoglycerol (n-C18:1) [periplasm] → 2-Acyl-sn-glycero-3-phosphoglycerol (n-C18:1) [cytosol]. 2-Acyl-sn-glycero-3-phosphoglycerol (n-C18:1) transporter via facilitated diffusion (periplasm), no gene assigned.
- H+ [periplasm] + 2-Dehydro-D-gluconate [periplasm] → H+ [cytosol] + 2-Dehydro-D-gluconate [cytosol]. 2DHGLCNkt tpp, no gene assigned.
- H+ [periplasm] + 4-Hydroxybenzaldehyde [periplasm] → H+ [cytosol] + 4-Hydroxybenzaldehyde [cytosol]. 4-hydroxybenzoaldehyde transport in via proton symport  (periplasm), no gene assigned.
- H+ [periplasm] + 4-Hydroxyphenylacetate [periplasm] → H+ [cytosol] + 4-Hydroxyphenylacetate [cytosol]. 4 hydroxyphenylacetate transport in via proton symport periplasm, encoded by OG330_RS03795.
- Acetate [periplasm] + H+ [periplasm] ⇌ Acetate [cytosol] + H+ [cytosol]. Acetate reversible transport via proton symport (periplasm), encoded by OG330_RS29360 or OG330_RS03395.
- Acetate [periplasm] + Sodium [periplasm] ⇌ Acetate [cytosol] + Sodium [cytosol]. Na+/Acetate symport (periplasm), encoded by OG330_RS29360.
- Adenine [periplasm] + H+ [periplasm] ⇌ Adenine [cytosol] + H+ [cytosol]. Adenine transport via proton symport (reversible) (periplasm), encoded by OG330_RS12475.
- 2-Oxoglutarate [periplasm] + H+ [periplasm] ⇌ 2-Oxoglutarate [cytosol] + H+ [cytosol]. 2-oxoglutarate reversible transport via symport (periplasm), encoded by OG330_RS07455 or WP_030308271.1.
- ATP [cytosol] + H2O [cytosol] + D-Alanyl-D-alanine [periplasm] → ADP [cytosol] + D-Alanyl-D-alanine [cytosol] + H+ [cytosol] + Phosphate [cytosol]. D-alanyl-D-alanine (DalaDala) transport via ABC system (periplasm), encoded by (OG330_RS07725 and OG330_RS07720 and WP_030305344.1 and WP_030305833.1 and WP_030310606.1) or (OG330_RS07725 and WP_008410644.1 and WP_030305835.1 and WP_030308282.1 and WP_078842910.1) or (OG330_RS07725 and OG330_RS09520 and WP_030305835.1 and WP_030308282.1 and OG330_RS06635).
- Phosphoenolpyruvate [cytosol] + L-Ascorbate [periplasm] → L-ascorbate-6-phosphate [cytosol] + Pyruvate [cytosol]. L-ascorbate transport via PEP:Pyr PTS (periplasm), no gene assigned.
- H+ [periplasm] + Pyruvate [periplasm] ⇌ H+ [cytosol] + Pyruvate [cytosol]. Pyruvate reversible transport via proton symport (periplasm), encoded by OG330_RS29360.
- L-Asparagine [periplasm] + H+ [periplasm] ⇌ L-Asparagine [cytosol] + H+ [cytosol]. L-asparagine reversible transport via proton symport (periplasm), encoded by WP_003950560.1.
- Arsenite [cytosol] + Sodium [periplasm] → Sodium [cytosol] + Arsenite [periplasm]. Arsenite transporter via sodium antiport (periplasm), encoded by WP_030306981.1.
- Arsenite [cytosol] + ATP [cytosol] + H2O [cytosol] → ADP [cytosol] + H+ [cytosol] + Phosphate [cytosol] + Arsenite [periplasm]. Arsenite efflux via ATP hydrolysis (periplasm) (EC 3.6.3.16), encoded by WP_003948965.1.
- L-Aspartate [periplasm] + 2 H+ [periplasm] → L-Aspartate [cytosol] + 2 H+ [cytosol]. Aspartate transport via proton symport (2 H) (periplasm), encoded by OG330_RS03395.
- L-Aspartate [periplasm] + H+ [periplasm] → L-Aspartate [cytosol] + H+ [cytosol]. L-aspartate transport in via proton symport (periplasm), encoded by OG330_RS18800.
- ATP [cytosol] + H2O [cytosol] + Butanesulfonate [periplasm] → ADP [cytosol] + Butanesulfonate [cytosol] + H+ [cytosol] + Phosphate [cytosol]. Butanesulfonate transport via ABC system (periplasm), encoded by (OG330_RS04425 and OG330_RS04420 and OG330_RS04415) or (OG330_RS02195 and OG330_RS02200 and OG330_RS02190) or (OG330_RS01830 and OG330_RS01835 and WP_030309159.1).
- Butyrate (n-C4:0) [periplasm] + H+ [periplasm] ⇌ Butyrate (n-C4:0) [cytosol] + H+ [cytosol]. Butyrate transport via proton symport, reversible (periplasm), encoded by OG330_RS29360.
- Butyrate (n-C4:0) [periplasm] + Sodium [periplasm] → Butyrate (n-C4:0) [cytosol] + Sodium [cytosol]. Butyrate transport via sodium symport (periplasm), encoded by OG330_RS29360.
- H+ [periplasm] + Benzaldehyde [periplasm] → H+ [cytosol] + Benzaldehyde [cytosol]. Benzaldehyde transport in via proton symport (periplasm), no gene assigned.
- H+ [periplasm] + Benzoate [periplasm] → H+ [cytosol] + Benzoate [cytosol]. Benzoate transport in via proton symport (periplasm), encoded by WP_003951984.1 or OG330_RS03395.
- ATP [cytosol] + H2O [cytosol] + Calcium [periplasm] → ADP [cytosol] + Calcium [cytosol] + H+ [cytosol] + Phosphate [cytosol]. Calcium transport via ABC system (periplasm) (EC 3.6.3.8), encoded by WP_030309735.1.
- Phosphoenolpyruvate [cytosol] + Cellobiose [extracellular space] → Pyruvate [cytosol] + 6pgg c [cytosol]. Cellobiose transport via PEPPyr PTS, no gene assigned.
- ATP [cytosol] + H2O [cytosol] + Cys-Gly [periplasm] → ADP [cytosol] + Cys-Gly [cytosol] + H+ [cytosol] + Phosphate [cytosol]. L-Cysteinylglycine (Cys-Gly) transport via ABC system (periplasm), encoded by (OG330_RS07725 and WP_008410644.1 and WP_030305835.1 and WP_030308282.1 and WP_078842910.1) or (OG330_RS07725 and OG330_RS09520 and WP_030305835.1 and WP_030308282.1 and OG330_RS06635).
- ATP [cytosol] + H2O [cytosol] + Choline [periplasm] → ADP [cytosol] + Choline [cytosol] + H+ [cytosol] + Phosphate [cytosol]. Choline transport via ABC system (periplasm), encoded by WP_003948935.1 and WP_030310803.1 and WP_030310805.1.
- Phosphoenolpyruvate [cytosol] + N,N'-diacetylchitobiose [periplasm] → Diacetylchitobiose-6-phosphate [cytosol] + Pyruvate [cytosol]. Chitobiose transport via PEP:Pyr PTS (periplasm), encoded by ptsP.
- Citrate [periplasm] + H+ [periplasm] → Citrate [cytosol] + H+ [cytosol]. CITt kt, encoded by WP_030306526.1.
- ATP [cytosol] + H2O [cytosol] + L-Carnitine [periplasm] → ADP [cytosol] + L-Carnitine [cytosol] + H+ [cytosol] + Phosphate [cytosol]. L-carnitine transport via ABC system (periplasm), encoded by WP_003948935.1 and WP_030310803.1 and WP_030310805.1.
- L-Carnitine [periplasm] + H+ [periplasm] ⇌ L-Carnitine [cytosol] + H+ [cytosol]. L-carnitine outward transport (H+ antiport), encoded by proP.
- D-Carnitine [periplasm] + H+ [periplasm] ⇌ D-Carnitine [cytosol] + H+ [cytosol]. D-carnitine outward transport (H+ antiport), encoded by proP.
- ATP [cytosol] + H2O [cytosol] + Crotonobetaine [periplasm] → ADP [cytosol] + Crotonobetaine [cytosol] + H+ [cytosol] + Phosphate [cytosol]. Crotonobetaine transport via ABC system (periplasm), no gene assigned.
- Crotonobetaine [periplasm] + H+ [periplasm] ⇌ Crotonobetaine [cytosol] + H+ [cytosol]. Cronobetaine outward transport (H+ antiport), encoded by proP.
- Cytidine [periplasm] + H+ [periplasm] ⇌ Cytidine [cytosol] + H+ [cytosol]. Cytidine transport in via proton symport (periplasm), no gene assigned.
- H+ [periplasm] + D-Lactate [periplasm] ⇌ H+ [cytosol] + D-Lactate [cytosol]. D-lactate transport via proton symport (periplasm), encoded by OG330_RS10590.
- ATP [cytosol] + H2O [cytosol] + Ethanesulfonate [periplasm] → ADP [cytosol] + Ethanesulfonate [cytosol] + H+ [cytosol] + Phosphate [cytosol]. Ethanesulfonate transport via ABC system (periplasm), encoded by (OG330_RS04425 and OG330_RS04420 and OG330_RS04415) or (OG330_RS01830 and OG330_RS01835 and WP_030309159.1).
- GTP [cytosol] + H2O [cytosol] + Fe2+ [periplasm] → Fe2+ [cytosol] + GDP [cytosol] + H+ [cytosol] + Phosphate [cytosol]. Iron (II) transport via ABC system (GTP) (periplasm), encoded by obgE.
- GTP [cytosol] + H2O [cytosol] + Fe3+ [periplasm] → Fe3+ [cytosol] + GDP [cytosol] + H+ [cytosol] + Phosphate [cytosol]. Iron (III) transport via ABC system (GTP) (periplasm), encoded by obgE.
- ATP [cytosol] + Enterochelin [cytosol] + H2O [cytosol] → ADP [cytosol] + H+ [cytosol] + Phosphate [cytosol] + Enterochelin [periplasm]. Enterochelin transport2 via ABC system periplasm, encoded by WP_037638296.1.
- Enterochelin [cytosol] + H+ [periplasm] → H+ [cytosol] + Enterochelin [periplasm]. Enterochelin transport (secretion), encoded by WP_010637689.1 or OG330_RS29950.
- Fumarate [periplasm] + 2 H+ [periplasm] → Fumarate [cytosol] + 2 H+ [cytosol]. Fumarate transport via proton symport (2 H) (periplasm), encoded by OG330_RS03395.
- D-Galactose [periplasm] + H+ [periplasm] → D-Galactose [cytosol] + H+ [cytosol]. D-galactose transport in via proton symport (periplasm), encoded by WP_030306141.1 or WP_030310699.1.
- D-Gluconate [periplasm] + H+ [periplasm] ⇌ D-Gluconate [cytosol] + H+ [cytosol]. D-gluconate transport via proton symport, reversible (periplasm), encoded by WP_030309416.1.
- D-Glucose [periplasm] + H+ [periplasm] → D-Glucose [cytosol] + H+ [cytosol]. D-glucose transport in via proton symport (periplasm), encoded by OG330_RS07100 or WP_030306141.1 or WP_030310699.1.
- L-Glutamate [periplasm] + H+ [periplasm] ⇌ L-Glutamate [cytosol] + H+ [cytosol]. L-glutamate transport via proton symport, reversible (periplasm), encoded by OG330_RS18800.
- 4-Aminobutanoate [cytosol] + L-Glutamate [periplasm] ⇌ L-Glutamate [cytosol] + 4-Aminobutanoate [periplasm]. 4-aminobutyrate/glutamate antiport (periplasm), no gene assigned.
- 4-Aminobutanoate [periplasm] + H+ [periplasm] → 4-Aminobutanoate [cytosol] + H+ [cytosol]. 4-aminobutyrate transport in via proton symport (periplasm), encoded by WP_003948057.1.
- ATP [cytosol] + H2O [cytosol] + Glycine betaine [periplasm] → ADP [cytosol] + Glycine betaine [cytosol] + H+ [cytosol] + Phosphate [cytosol]. Glycine betaine transport via ABC system (periplasm), encoded by WP_003948935.1 and WP_030310803.1 and WP_030310805.1.
- Glycine betaine [periplasm] + H+ [periplasm] → Glycine betaine [cytosol] + H+ [cytosol]. Glycine betaine transport via proton symport (periplasm), encoded by proP.
- Glycolate [periplasm] + H+ [periplasm] ⇌ Glycolate [cytosol] + H+ [cytosol]. Glycolate transport via proton symport, reversible (periplasm), encoded by OG330_RS10590.
- Glycerol [cytosol] ⇌ Glycerol [periplasm]. Glycerol transport via channel (periplasm), encoded by OG330_RS29945 (can also be spontaneous).
- H2O [periplasm] ⇌ H2O [cytosol]. H2O transport via diffusion (periplasm), encoded by OG330_RS27285 (can also be spontaneous).
- H+ [periplasm] + Hexanoate (n-C6:0) [periplasm] ⇌ H+ [cytosol] + Hexanoate (n-C6:0) [cytosol]. Hexanoate transport via proton symport, reversible (periplasm), no gene assigned.
- ATP [cytosol] + H2O [cytosol] + L-Histidine [periplasm] → ADP [cytosol] + H+ [cytosol] + L-Histidine [cytosol] + Phosphate [cytosol]. L-histidine transport via ABC system (periplasm) (EC 3.6.3.21), encoded by OG330_RS08745 and WP_030306253.1.
- H+ [periplasm] + Isocitrate [periplasm] ⇌ H+ [cytosol] + Isocitrate [cytosol]. ICITt kt, encoded by WP_030306526.1.
- ATP [cytosol] + H2O [cytosol] + L-Isoleucine [periplasm] → ADP [cytosol] + H+ [cytosol] + L-Isoleucine [cytosol] + Phosphate [cytosol]. L-isoleucine transport via ABC system (periplasm), encoded by (OG330_RS25500 and OG330_RS25505 and WP_010639257.1 and WP_018895303.1 and WP_030308350.1) or (OG330_RS25500 and OG330_RS25505 and WP_018895303.1 and WP_030305975.1 and WP_030308350.1).
- Myo-Inositol [periplasm] + Sodium [periplasm] → Myo-Inositol [cytosol] + Sodium [cytosol]. Na+/myo-inositol symporter (periplasm), encoded by OG330_RS11430.
- H+ [periplasm] + Inosine [periplasm] ⇌ H+ [cytosol] + Inosine [cytosol]. Inosine transport in via proton symport (periplasm), no gene assigned.
- ATP [cytosol] + H2O [cytosol] + Isethionic acid [periplasm] → ADP [cytosol] + H+ [cytosol] + Isethionic acid [cytosol] + Phosphate [cytosol]. Isethionate transport via ABC system (periplasm), encoded by (OG330_RS04425 and OG330_RS04420 and OG330_RS04415) or (OG330_RS02195 and OG330_RS02200 and OG330_RS02190) or (OG330_RS01830 and OG330_RS01835 and WP_030309159.1).
- ATP [cytosol] + H2O [cytosol] + L-Leucine [periplasm] → ADP [cytosol] + H+ [cytosol] + L-Leucine [cytosol] + Phosphate [cytosol]. L-leucine transport via ABC system (periplasm), encoded by (OG330_RS25500 and WP_003947508.1 and WP_010639257.1 and WP_030308350.1) or (OG330_RS25500 and OG330_RS25505 and WP_010639257.1 and WP_018895303.1 and WP_030308350.1) or (OG330_RS25500 and OG330_RS25505 and WP_018895303.1 and WP_030305975.1 and WP_030308350.1).
- H+ [periplasm] + L-Leucine [periplasm] ⇌ H+ [cytosol] + L-Leucine [cytosol]. L-leucine reversible transport via proton symport (periplasm), no gene assigned.
- H+ [periplasm] + L-Lactate [periplasm] ⇌ H+ [cytosol] + L-Lactate [cytosol]. L-lactate reversible transport via proton symport (periplasm), encoded by OG330_RS10590.
- 2 H+ [periplasm] + L-Malate [periplasm] → 2 H+ [cytosol] + L-Malate [cytosol]. Malate transport via proton symport (2 H) (periplasm), encoded by OG330_RS03395.
- ATP [cytosol] + H2O [cytosol] + Methanesulfonate [periplasm] → ADP [cytosol] + H+ [cytosol] + Methanesulfonate [cytosol] + Phosphate [cytosol]. Methanesulfonate transport via ABC system (periplasm), encoded by (OG330_RS04425 and OG330_RS04420 and OG330_RS04415) or (OG330_RS01830 and OG330_RS01835 and WP_030309159.1).
- 2 H+ [periplasm] + Oxaloacetate [periplasm] → 2 H+ [cytosol] + Oxaloacetate [cytosol]. Oxaloacetate transport via proton symport 2 H  periplasm, encoded by WP_030309773.1 or OG330_RS03395.
- 2 H+ [periplasm] + Orotate [periplasm] → 2 H+ [cytosol] + Orotate [cytosol]. Orotate transport via proton symport (2 H) (periplasm), encoded by OG330_RS03395.
- ATP [cytosol] + H2O [cytosol] + 1,2-ditetradec-7-enoyl-sn-glycerol 3-phosphate [cytosol] → ADP [cytosol] + H+ [cytosol] + Phosphate [cytosol] + 1,2-ditetradec-7-enoyl-sn-glycerol 3-phosphate [periplasm]. Phosphatidate transport via ABC system (n-C14:1, periplasm), encoded by WP_015507929.1 or WP_030309151.1.
- Sodium [periplasm] + Phenylacetic acid [periplasm] ⇌ Sodium [cytosol] + Phenylacetic acid [cytosol]. Phenylacetic acid transport via sodium symport MSF, no gene assigned.
- ATP [cytosol] + H2O [cytosol] + Phosphatidylethanolamine (didodecanoyl, n-C12:0) [cytosol] → ADP [cytosol] + H+ [cytosol] + Phosphate [cytosol] + Phosphatidylethanolamine (didodecanoyl, n-C12:0) [periplasm]. Phosphatidylethanolamine transport via ABC system (n-C12:0, periplasm), encoded by WP_015507929.1 or WP_018893504.1 or WP_030309151.1.
- ATP [cytosol] + H2O [cytosol] + Phosphatidylethanolamine (ditetradecanoyl, n-C14:0) [cytosol] → ADP [cytosol] + H+ [cytosol] + Phosphate [cytosol] + Phosphatidylethanolamine (ditetradecanoyl, n-C14:0) [periplasm]. Phosphatidylethanolamine transport via ABC system (n-C14:0, periplasm), encoded by WP_015507929.1 or WP_030309151.1.
- ATP [cytosol] + H2O [cytosol] + Phosphatidylethanolamine (ditetradec-7-enoyl, n-C14:1) [cytosol] → ADP [cytosol] + H+ [cytosol] + Phosphate [cytosol] + Phosphatidylethanolamine (ditetradec-7-enoyl, n-C14:1) [periplasm]. Phosphatidylethanolamine transport via ABC system (n-C14:1, periplasm), encoded by WP_015507929.1 or WP_030309151.1.
- ATP [cytosol] + H2O [cytosol] + Phosphatidylethanolamine (dihexadecanoyl, n-C16:0) [cytosol] → ADP [cytosol] + H+ [cytosol] + Phosphate [cytosol] + Phosphatidylethanolamine (dihexadecanoyl, n-C16:0) [periplasm]. Phosphatidylethanolamine transport via ABC system (n-C16:0, periplasm), encoded by WP_015507929.1 or WP_018893504.1 or WP_030309151.1.
- ATP [cytosol] + H2O [cytosol] + Phosphatidylethanolamine (dihexadec-9enoyl, n-C16:1) [cytosol] → ADP [cytosol] + H+ [cytosol] + Phosphate [cytosol] + Phosphatidylethanolamine (dihexadec-9enoyl, n-C16:1) [periplasm]. Phosphatidylethanolamine transport via ABC system (n-C16:1, periplasm), encoded by WP_015507929.1 or WP_018893504.1 or WP_030309151.1.
- ATP [cytosol] + H2O [cytosol] + Phosphatidylethanolamine (dioctadecanoyl, n-C18:0) [cytosol] → ADP [cytosol] + H+ [cytosol] + Phosphate [cytosol] + Phosphatidylethanolamine (dioctadecanoyl, n-C18:0) [periplasm]. Phosphatidylethanolamine transport via ABC system (n-C18:0, periplasm), encoded by WP_015507929.1 or WP_018893504.1 or WP_030309151.1.
- ATP [cytosol] + H2O [cytosol] + Phosphatidylethanolamine (dioctadec-11-enoyl, n-C18:1) [cytosol] → ADP [cytosol] + H+ [cytosol] + Phosphate [cytosol] + Phosphatidylethanolamine (dioctadec-11-enoyl, n-C18:1) [periplasm]. Phosphatidylethanolamine transport via ABC system (n-C18:1, periplasm), encoded by WP_015507929.1 or WP_018893504.1 or WP_030309151.1.
- ATP [cytosol] + H2O [cytosol] + Phosphatidylglycerol (didodecanoyl, n-C12:0) [cytosol] → ADP [cytosol] + H+ [cytosol] + Phosphate [cytosol] + Phosphatidylglycerol (didodecanoyl, n-C12:0) [periplasm]. Phosphatidylglycerol transport via ABC system (n-C12:0, periplasm), encoded by WP_015507929.1 or WP_030309151.1.
- ATP [cytosol] + H2O [cytosol] + Phosphatidylglycerol (ditetradecanoyl, n-C14:0) [cytosol] → ADP [cytosol] + H+ [cytosol] + Phosphate [cytosol] + Phosphatidylglycerol (ditetradecanoyl, n-C14:0) [periplasm]. Phosphatidylglycerol transport via ABC system (n-C14:0, periplasm), encoded by WP_015507929.1 or WP_030309151.1.
- ATP [cytosol] + H2O [cytosol] + Phosphatidylglycerol (ditetradec-7-enoyl, n-C14:1) [cytosol] → ADP [cytosol] + H+ [cytosol] + Phosphate [cytosol] + Phosphatidylglycerol (ditetradec-7-enoyl, n-C14:1) [periplasm]. Phosphatidylglycerol transport via ABC system (n-C14:1, periplasm), encoded by WP_015507929.1 or WP_030309151.1.
- ATP [cytosol] + H2O [cytosol] + Phosphatidylglycerol (dihexadecanoyl, n-C16:0) [cytosol] → ADP [cytosol] + H+ [cytosol] + Phosphate [cytosol] + Phosphatidylglycerol (dihexadecanoyl, n-C16:0) [periplasm]. Phosphatidylglycerol transport via ABC system (n-C16:0, periplasm), encoded by WP_015507929.1 or WP_030309151.1.
- ATP [cytosol] + H2O [cytosol] + Phosphatidylglycerol (dihexadec-9-enoyl, n-C16:1) [cytosol] → ADP [cytosol] + H+ [cytosol] + Phosphate [cytosol] + Phosphatidylglycerol (dihexadec-9-enoyl, n-C16:1) [periplasm]. Phosphatidylglycerol transport via ABC system (n-C16:1, periplasm), encoded by WP_015507929.1 or WP_030309151.1.
- ATP [cytosol] + H2O [cytosol] + Phosphatidylglycerol (dioctadecanoyl, n-C18:0) [cytosol] → ADP [cytosol] + H+ [cytosol] + Phosphate [cytosol] + Phosphatidylglycerol (dioctadecanoyl, n-C18:0) [periplasm]. Phosphatidylglycerol transport via ABC system (n-C18:0, periplasm), encoded by WP_015507929.1 or WP_030309151.1.
- ATP [cytosol] + H2O [cytosol] + Phosphatidylglycerol (dioctadec-11-enoyl, n-C18:1) [cytosol] → ADP [cytosol] + H+ [cytosol] + Phosphate [cytosol] + Phosphatidylglycerol (dioctadec-11-enoyl, n-C18:1) [periplasm]. Phosphatidylglycerol transport via ABC system (n-C18:1, periplasm), encoded by WP_015507929.1 or WP_030309151.1.
- ATP [cytosol] + H2O [cytosol] + Phosphatidylglycerophosphate (ditetradec-7-enoyl, n-C14:1) [cytosol] → ADP [cytosol] + H+ [cytosol] + Phosphate [cytosol] + Phosphatidylglycerophosphate (ditetradec-7-enoyl, n-C14:1) [periplasm]. Phosphatidylglycerophosphate transport via ABC system (n-C14:1, periplasm), encoded by WP_015507929.1 or WP_030309151.1.
- ATP [cytosol] + H2O [cytosol] + Phosphatidylglycerophosphate (dihexadecanoyl, n-C16:0) [cytosol] → ADP [cytosol] + H+ [cytosol] + Phosphate [cytosol] + Phosphatidylglycerophosphate (dihexadecanoyl, n-C16:0) [periplasm]. Phosphatidylglycerophosphate transport via ABC system (n-C16:0, periplasm), encoded by WP_015507929.1 or WP_018893504.1 or WP_030309151.1.
- ATP [cytosol] + H2O [cytosol] + Phosphatidylglycerophosphate (dioctadecanoyl, n-C18:0) [cytosol] → ADP [cytosol] + H+ [cytosol] + Phosphate [cytosol] + Phosphatidylglycerophosphate (dioctadecanoyl, n-C18:0) [periplasm]. Phosphatidylglycerophosphate transport via ABC system (n-C18:0, periplasm), encoded by WP_015507929.1 or WP_018893504.1 or WP_030309151.1.
- ATP [cytosol] + H2O [cytosol] + Protoheme [cytosol] → ADP [cytosol] + H+ [cytosol] + Phosphate [cytosol] + Protoheme [periplasm]. Protoheme transport via ABC system (periplasm) (EC 3.6.3.41), no gene assigned.
- H+ [periplasm] + Propionate (n-C3:0) [periplasm] → H+ [cytosol] + Propionate (n-C3:0) [cytosol]. H+/Propionate symporter (periplasm), encoded by OG330_RS29360.
- Sodium [periplasm] + Propionate (n-C3:0) [periplasm] → Sodium [cytosol] + Propionate (n-C3:0) [cytosol]. Na+/Propionate symporter (periplasm), encoded by OG330_RS29360.
- ATP [cytosol] + H2O [cytosol] + L-Proline [periplasm] → ADP [cytosol] + H+ [cytosol] + Phosphate [cytosol] + L-Proline [cytosol]. L-proline transport via ABC system (periplasm), encoded by (OG330_RS20490 and WP_030304848.1) or (WP_003948935.1 and WP_030310803.1 and WP_030310805.1).
- H+ [periplasm] + L-Proline [periplasm] ⇌ H+ [cytosol] + L-Proline [cytosol]. L-proline reversible transport via proton symport (periplasm), encoded by proP.
- ATP [cytosol] + H2O [cytosol] + L-Prolinylglycine [periplasm] → ADP [cytosol] + H+ [cytosol] + Phosphate [cytosol] + L-Prolinylglycine [cytosol]. L-Prolinylglycine (Pro-Gly) transport via ABC system (periplasm), encoded by (OG330_RS07725 and WP_008410644.1 and WP_030305835.1 and WP_030308282.1 and WP_078842910.1) or (OG330_RS07725 and OG330_RS09520 and WP_030305835.1 and WP_030308282.1 and OG330_RS06635).
- ATP [cytosol] + H2O [cytosol] + Putrescine [periplasm] → ADP [cytosol] + H+ [cytosol] + Phosphate [cytosol] + Putrescine [cytosol]. Putrescine transport via ABC system (periplasm) (EC 3.6.3.31), encoded by (OG330_RS06830 and OG330_RS06845 and WP_030308682.1 and WP_030308684.1) or (OG330_RS06830 and WP_030308682.1 and WP_030308684.1 and OG330_RS06875).
- H+ [periplasm] + Putrescine [periplasm] → H+ [cytosol] + Putrescine [cytosol]. Putrescine transport in via proton symport, encoded by WP_008414138.1.
- Sodium [periplasm] + Pyruvate [periplasm] → Sodium [cytosol] + Pyruvate [cytosol]. Pyruvate transport via sodium symport, encoded by OG330_RS29360.
- ATP [cytosol] + H2O [cytosol] + D-Ribose [periplasm] → ADP [cytosol] + H+ [cytosol] + Phosphate [cytosol] + D-Ribose [cytosol]. D-ribose transport via ABC system (periplasm) (EC 3.6.3.17), encoded by WP_008403944.1 or (WP_003950661.1 and WP_010642555.1 and WP_030308969.1) or (WP_030307241.1 and WP_030307587.1 and WP_030307588.1) or (WP_030307587.1 and WP_030307588.1 and WP_030308969.1).
- ATP [cytosol] + H2O [cytosol] + Salmochelin-S4 [cytosol] → ADP [cytosol] + H+ [cytosol] + Phosphate [cytosol] + Salmochelin-S4 [periplasm]. Salmochelin S4 transport via ABC system periplasm, encoded by WP_037638296.1.
- Phosphoenolpyruvate [cytosol] + Salicin [periplasm] → Pyruvate [cytosol] + Salicin 6-phosphate [cytosol]. Salicin transport via PEPPyr  periplasm, no gene assigned.
- H+ [periplasm] + Shikimate [periplasm] → H+ [cytosol] + Shikimate [cytosol]. Shikimate transport in via proton symport (periplasm), encoded by OG330_RS01275.
- ATP [cytosol] + H2O [cytosol] + Spermidine [periplasm] → ADP [cytosol] + H+ [cytosol] + Phosphate [cytosol] + Spermidine [cytosol]. Spermidine transport via ABC system (periplasm) (EC 3.6.3.31), encoded by (OG330_RS06830 and OG330_RS06845 and WP_030308682.1 and WP_030308684.1) or (OG330_RS06830 and WP_030308682.1 and WP_030308684.1 and OG330_RS06875).
- ATP [cytosol] + H2O [cytosol] + Sulfoacetate [periplasm] → ADP [cytosol] + H+ [cytosol] + Phosphate [cytosol] + Sulfoacetate [cytosol]. Sulfoacetate transport via ABC system (periplasm), encoded by (OG330_RS04425 and OG330_RS04420 and OG330_RS04415) or (OG330_RS01830 and OG330_RS01835 and WP_030309159.1).
- D-tartrate [periplasm] ⇌ D-tartrate [cytosol]. D Tartrate facilitated transport periplasm, no gene assigned.
- H+ [periplasm] + 4-Hydroxybenzoate [periplasm] ⇌ 4-Hydroxybenzoate [cytosol] + H+ [cytosol]. UHBZ1t LPAREN pp RPAREN, encoded by WP_030310710.1.
- H+ [periplasm] + Uracil [periplasm] → H+ [cytosol] + Uracil [cytosol]. Uracil transport in via proton symport (periplasm), encoded by OG330_RS28120.
- Urea [periplasm] ⇌ Urea [cytosol]. Urea transport via facilitate diffusion (periplasm), encoded by OG330_RS29945.
- H+ [periplasm] + Uridine [periplasm] ⇌ H+ [cytosol] + Uridine [cytosol]. Uridine transport in via proton symport (periplasm), no gene assigned.
- ATP [cytosol] + H2O [cytosol] + L-Valine [periplasm] → ADP [cytosol] + H+ [cytosol] + Phosphate [cytosol] + L-Valine [cytosol]. L-valine transport via ABC system (periplasm), encoded by (OG330_RS25500 and OG330_RS25505 and WP_010639257.1 and WP_018895303.1 and WP_030308350.1) or (OG330_RS25500 and OG330_RS25505 and WP_018895303.1 and WP_030305975.1 and WP_030308350.1).
- H+ [periplasm] + Xanthosine [periplasm] ⇌ H+ [cytosol] + Xanthosine [cytosol]. Xanthosine transport via proton symport (periplasm), no gene assigned.
- L-Arabinose [periplasm] + H+ [periplasm] ⇌ L-Arabinose [cytosol] + H+ [cytosol]. L-arabinose transport via proton symport (periplasm), encoded by WP_030306141.1.
- L-Arabinose [cytosol] + H+ [periplasm] → H+ [cytosol] + L-Arabinose [periplasm]. L-arabinose transport via proton antiport (periplasm), encoded by OG330_RS16520 or WP_030308150.1.
- ATP [cytosol] + H2O [cytosol] + L-Arginine [periplasm] → ADP [cytosol] + L-Arginine [cytosol] + H+ [cytosol] + Phosphate [cytosol]. L-arginine transport via ABC system (periplasm) (EC 3.6.3.21), encoded by OG330_RS08745 and WP_030306253.1.
- L-Arginine [cytosol] + H+ [periplasm] → H+ [cytosol] + L-Arginine [periplasm]. L-arginine transport out via proton antiport (cytoplasm to periplasm), encoded by OG330_RS28695.
- H+ [periplasm] + Arsenate [periplasm] ⇌ Arsenate [cytosol] + H+ [cytosol]. Arsenate reversible transport via symport (periplasm), encoded by WP_030306948.1.
- Arsenate [cytosol] + Sodium [periplasm] → Sodium [cytosol] + Arsenate [periplasm]. Arsenate transporter via sodium antiport (periplasm), encoded by WP_030306981.1.
- ATP [cytosol] + H2O [cytosol] + L-Cysteine [periplasm] → ADP [cytosol] + L-Cysteine [cytosol] + H+ [cytosol] + Phosphate [cytosol]. L-cysteine uptake via ABC system (periplasm) (EC 3.6.3.21), encoded by WP_015508101.1 and WP_030306253.1 and OG330_RS26545.
- L-Cysteine [cytosol] → L-Cysteine [periplasm]. L-cysteine export via facilitated transport, encoded by OG330_RS29285.
- H+ [periplasm] + D Arabinose [periplasm] → H+ [cytosol] + D Arabinose [cytosol]. D-arabinose transport via proton symport (periplasm), encoded by WP_030306141.1.
- H+ [periplasm] + D Arabinose [cytosol] → H+ [cytosol] + D Arabinose [periplasm]. D-arabinose transport via proton antiport (periplasm), encoded by OG330_RS16520 or WP_030307586.1 or WP_030308150.1.
- ATP [cytosol] + Reduced glutathione [cytosol] + H2O [cytosol] → ADP [cytosol] + H+ [cytosol] + Phosphate [cytosol] + Reduced glutathione [periplasm]. Glutathione export via ABC system (cytoplasm to periplasm), encoded by OG330_RS01885.
- ATP [cytosol] + H2O [cytosol] + Reduced glutathione [periplasm] → ADP [cytosol] + Reduced glutathione [cytosol] + H+ [cytosol] + Phosphate [cytosol]. Reduced glutathione via ABC system (periplasm), encoded by (OG330_RS07720 and OG330_RS00520 and OG330_RS30160 and WP_051720669.1) or (OG330_RS07720 and OG330_RS00520 and OG330_RS05100 and WP_030310608.1) or (OG330_RS07720 and OG330_RS00520 and WP_030310608.1 and WP_051720669.1).
- Lactose [cytosol] + H+ [periplasm] → H+ [cytosol] + Lactose [periplasm]. Lactose transport via proton aniport (periplasm), encoded by OG330_RS16520 or WP_030308150.1.
- H+ [periplasm] + Lactose [periplasm] ⇌ H+ [cytosol] + Lactose [cytosol]. Lactose transport via proton symport (periplasm), encoded by WP_030305503.1.
- ATP [cytosol] + H2O [cytosol] + L-Lysine [periplasm] → ADP [cytosol] + H+ [cytosol] + L-Lysine [cytosol] + Phosphate [cytosol]. L-lysine transport via ABC system (periplasm) (EC 3.6.3.21), encoded by OG330_RS08745 and WP_030306253.1.
- L-Lysine [cytosol] + H+ [periplasm] → H+ [cytosol] + L-Lysine [periplasm]. L-lysine transport out via proton antiport (cytoplasm to periplasm), encoded by OG330_RS28695 or OG330_RS29560.
- H+ [periplasm] + Melibiose [periplasm] → H+ [cytosol] + Melibiose [cytosol]. Melibiose transport in via symport (periplasm), encoded by WP_030307279.1.
- Melibiose [cytosol] + H+ [periplasm] → H+ [cytosol] + Melibiose [periplasm]. Melibiose transport in via antiport (periplasm), encoded by OG330_RS16520 or WP_030308150.1.
- 2 H+ [periplasm] + Succinate [periplasm] → 2 H+ [cytosol] + Succinate [cytosol]. Succinate transport via proton symport (2 H) (periplasm), encoded by OG330_RS03395.
- Succinate [cytosol] + H+ [periplasm] → H+ [cytosol] + Succinate [periplasm]. Succinate transport out via proton antiport (periplasm), no gene assigned.
- ATP [cytosol] + H2O [cytosol] + L-Threonine [periplasm] → ADP [cytosol] + H+ [cytosol] + Phosphate [cytosol] + L-Threonine [cytosol]. L-threonine transport via ABC system (periplasm), encoded by OG330_RS25500 and OG330_RS25505 and WP_010639257.1 and WP_018895303.1 and WP_030308350.1.
- L-Threonine [cytosol] + H+ [periplasm] → H+ [cytosol] + L-Threonine [periplasm]. L-threonine efflux transport via proton antiport (periplasm), encoded by WP_030309773.1.

Subsystem: Transport, Inner Membrane